Gluconeogenesis in Marinobacterium iners DSM 11526

Class: Carbohydrate biosynthesis. Proteins placed by automatic annotation (unreviewed entries).

Member: pyruvate, water dikinase (EC 2.7.9.2). Genes: SAMN02745729_103164 (A0A1H4B3I8)
  pyruvate + ATP + H2O = phosphoenolpyruvate + AMP + phosphate + 2 H(+) [RHEA:11364]
Member: glucose-6-phosphate isomerase (EC 5.3.1.9). Genes: pgi (SAMN02745729_102101, A0A1H3ZNT5)
  alpha-D-glucose 6-phosphate = beta-D-fructose 6-phosphate [RHEA:11816]
Member: triose-phosphate isomerase (EC 5.3.1.1). Genes: tpiA (SAMN02745729_11742, A0A1H4GMH8)
  D-glyceraldehyde 3-phosphate = dihydroxyacetone phosphate [RHEA:18585]
Member: phosphoenolpyruvate carboxykinase (ATP) (EC 4.1.1.49). Genes: pckA (SAMN02745729_10747, A0A1H4DWT9)
  oxaloacetate + ATP = phosphoenolpyruvate + ADP + CO2 [RHEA:18617]
